Organism: Elaeis guineensis
Source: MapMan bin assignment (PLAZA 5.0)

Genes assigned to this bin (1):
- p5.00_sc00282_p0008

MapMan bin: Protein homeostasis > proteolysis > serine-type peptidase activities > S49-class plastidial protease (SppA)
Identifier: 19.4.2.5
Parent bin: Protein homeostasis > proteolysis > serine-type peptidase activities
